Organism: Musa acuminata
Source: MapMan bin assignment (PLAZA 5.0)

Genes assigned to this bin (8):
Ma11_g21750, Ma10_g26210, Ma03_g14070, Ma02_g07580, Ma02_g17080, Ma01_g18500, Ma04_g04560, Ma03_g25420

MapMan bin: Cell wall organisation > hemicellulose > heteromannan > biosynthesis > mannan synthase activities > mannan synthase (CSLD)
Identifier: 21.2.3.1.1.2
Parent bin: Cell wall organisation > hemicellulose > heteromannan > biosynthesis > mannan synthase activities
